Protoheme biosynthesis in Actinoplanes xinjiangensis

Class: Porphyrin-containing compound metabolism. Proteins placed by automatic annotation (unreviewed entries).

Member: coproporphyrinogen III oxidase (coproporphyrin-forming) (EC 1.3.3.15). Genes: BC793_10317 (A0A316G6R0)
  coproporphyrinogen III + 3 O2 = coproporphyrin III + 3 H2O2 [RHEA:43436]
Member: coproporphyrin ferrochelatase (EC 4.99.1.9). Genes: cpfC (BC793_13713, A0A316EJ56)
  Fe-coproporphyrin III + 2 H(+) = coproporphyrin III + Fe(2+) [RHEA:49572]
